Organism: Homo sapiens

Predicted complexes listed under this subunit:
NFE2L1, RTL6, [this subunit], NFE2L3 [hu.MAP]
NFE2L1, NFE2L2, [this subunit], NFE2L3 [hu.MAP]

Subunit: MAFF